A KEGG organism pathway
Organism: Mycobacterium antarcticum (Prokaryotes > Bacteria > Actinomycetota > Mycolicibacterium)
The steps and any description are KEGG's general ones. This genome's genes are matched to them by orthology.
Only part of this genome's gene assignments is listed here.

Genes:
wecA (TUM20985_15040): UDP-GlcNAc:undecaprenyl-phosphate/decaprenyl-phosphate GlcNAc-1-phosphate transferase [K02851; EC 2.7.8.33, 2.7.8.35]

Name of this pathway: O-Antigen repeat unit biosynthesis - Mycobacterium antarcticum
KEGG pathway myq00542
Class: Metabolism > Glycan biosynthesis and metabolism
